Limonene and pinene degradation - Lentilactobacillus hilgardii
KEGG pathway lhil00903
Organism: Lentilactobacillus hilgardii (Prokaryotes > Bacteria > Bacilli > Lentilactobacillus)
Derived from the reference map by orthology, which does not show that the pathway is active here.
Class: Metabolism > Metabolism of terpenoids and polyketides

## Reactions
- (3S,6R)-6-Isopropenyl-3-methyl-2-oxo-oxepanone => (5R)-6-Hydroxy-5-isopropenyl-2-methylhexanoate. (3S,6R)-6-Isopropenyl-3-methyl-2-oxo-oxepanone + H2O <=> (5R)-6-Hydroxy-5-isopropenyl-2-methylhexanoate (R06391, EC 3.1.1.83). Catalysed by epsilon-lactone hydrolase: G8J22_00506.
- (4R,7R)-4-Isopropenyl-7-methyl-2-oxo-oxepanone => (3R)-6-Hydroxy-3-isopropenyl-heptanoate. (4R,7R)-4-Isopropenyl-7-methyl-2-oxo-oxepanone + H2O <=> (3R)-6-Hydroxy-3-isopropenyl-heptanoate (R06390, EC 3.1.1.83). Catalysed by epsilon-lactone hydrolase: G8J22_00506.
- (3S,6S)-6-Isopropenyl-3-methyl-2-oxo-oxepanone => (5S)-6-Hydroxy-5-isopropenyl-2-methylhexanoate. (3S,6S)-6-Isopropenyl-3-methyl-2-oxo-oxepanone + H2O <=> (5S)-6-Hydroxy-5-isopropenyl-2-methylhexanoate (R06393, EC 3.1.1.83). Catalysed by epsilon-lactone hydrolase: G8J22_00506.
- (4S,7R)-4-Isopropenyl-7-methyl-2-oxo-oxepanone => (3S)-6-Hydroxy-3-isopropenyl-heptanoate. (4S,7R)-4-Isopropenyl-7-methyl-2-oxo-oxepanone + H2O <=> (3S)-6-Hydroxy-3-isopropenyl-heptanoate (R06392, EC 3.1.1.83). Catalysed by epsilon-lactone hydrolase: G8J22_00506.
